Organism: Aquilegia oxysepala
Source: MapMan bin assignment (PLAZA 5.0)

Genes assigned to this bin (4):
Aqoxy5G00113, Aqoxy1G03928, Aqoxy4G00024, Aqoxy1G03925

MapMan bin: Amino acid metabolism > degradation > aromatic amino acid > aromatic amino acid decarboxylase
Identifier: 4.2.8.3
Parent bin: Amino acid metabolism > degradation > aromatic amino acid
